EMBL GEMs Chlorobium ferrooxidans DSM 13031: genome-scale metabolic model of Chlorobium ferrooxidans DSM 13031
Built automatically with CarveMe from the RefSeq genome (Machado et al. 2018, PMID 30192979).

The model has 1348 reactions, 1030 metabolites and 563 genes. Metabolites by compartment: cytosol 735, periplasm 169, extracellular space 126.
The model file names no subsystems; reactions are grouped by the subsystem or pathway that their identifiers have in BiGG, VMH, KEGG or MetaCyc, so a group may be only a fragment of its pathway.

Subsystems (reactions, genes):
- Exchange and demand reactions: 125, 0
- Cofactor and Prosthetic Group Biosynthesis: 115, 90
- Glycerophospholipid metabolism: 110, 13
- Cell Envelope Biosynthesis: 109, 38
- Transport, Inner Membrane: 97, 25
- Nucleotide Salvage Pathway: 75, 31
- Transport, Outer Membrane Porin: 64, 4
- Lipopolysaccharide Biosynthesis / Recycling: 56, 29
- Alternate Carbon Metabolism: 47, 44
- Transport: 42, 26
- Murein Recycling: 32, 15
- Arginine and proline metabolism: 27, 22
- Inorganic Ion Transport and Metabolism: 27, 25
- Purine and Pyrimidine Biosynthesis: 23, 23
- Transport, extracellular: 22, 7
- Tyrosine, Tryptophan, and Phenylalanine Metabolism: 19, 21
- Methionine Metabolism: 18, 13
- Glycolysis / Gluconeogenesis: 18, 20
- Reactions with no subsystem: 17, 13
- Transport, Outer Membrane: 16, 5
- Folate Metabolism: 15, 8
- Valine, leucine, and isoleucine metabolism: 14, 11
- Threonine and Lysine Metabolism: 13, 10
- Citric Acid Cycle: 11, 13
- Pentose phosphate pathway: 11, 13
- Pyruvate metabolism: 10, 9
- Histidine metabolism: 10, 9
- Murein Biosynthesis: 9, 4
- Membrane Lipid Metabolism: 8, 15
- Oxidative Phosphorylation: 8, 8
- Amino Acid Metabolism: 7, 5
- Cysteine Metabolism: 7, 11
- Glycine and Serine Metabolism: 7, 6
- 4 hydroxyphenylacetate catabolism: 6, 1
- Amino acids and related molecules: 6, 4
- Alanine and Aspartate Metabolism: 6, 7
- Lysine metabolism: 6, 3
- Anaplerotic Reactions: 6, 6
- Nitrogen metabolism: 5, 2
- NAD Metabolism: 5, 2
- Vitamins and Cofactor Biosynthesis: 4, 2
- Energy Metabolism: 4, 3
- Aromatic Compounds Degradation, B Ketoadipate pathway: 4, 2
- Fatty Acid Metabolism: 4, 0
- Central Metabolism: 4, 10
- Methylglyoxal Metabolism: 4, 5
- Aromatic Acid Breakdown: 3, 2
- Butanoate metabolism: 3, 2
- Nucleotides and nucleic acids: 3, 4
- Redox Metabolism: 3, 3
- Aromatic Compound degradation: 3, 1
- Membrane bioenergetics: 3, 4
- Fatty acid activation: 3, 2
- Glycine, serine, alanine, and threonine metabolism: 3, 2
- Fatty acid synthesis: 3, 2
- Propanoate metabolism: 2, 3
- Glycerolipid metabolism: 2, 2
- Starch and sucrose metabolism: 2, 2
- Nucleotide Metabolism: 2, 3
- Riboflavin metabolism: 2, 2
- Polyprenyl Metabolism: 2, 1
- Fructose and mannose metabolism: 2, 3
- Glutamate metabolism: 2, 2
- Glyoxylate and dicarboxylate metabolism: 2, 2
- Nitrite metabolism: 2, 2
- Carbohydrates and related molecules: 2, 1
- Biomass and maintenance functions: 2, 3
- TCA cycle: 2, 1
- Gluconeogenesis: 2, 1
- Respiration: 2, 2
- Ubiquinone and other terpenoid-quinone biosynthesis: 1, 1
- Aminosugars metabolism: 1, 0
- Carbohydrate Metabolism: 1, 0
- Vitamins & Cofactor Biosynthesis: 1, 0
- Pyruvate Met: 1, 1
- Coenzymes and prosthetic groups: 1, 1
- IMP Biosynthesis: 1, 1
- 1 2 Propanediol Catabolism: 1, 1
- Sulfur metabolism: 1, 1
- Alternate Carbon and Nitrogen source, Amines and Polyamines Metabolism: 1, 0
- Other function: 1, 1
- Pyrimidine metabolism: 1, 2
- Purine metabolism: 1, 0
- Folate biosynthesis: 1, 2
- Fatty Acid Degradation: 1, 1
- Phosphate and sulfur: 1, 0
- Respiratory chain: 1, 2
- Glycine, serine and threonine metabolism: 1, 2
- One carbon pool by folate: 1, 1
- Putative Transporters: 1, 0
- Glyoxylate Metabolism: 1, 0
- Calvin cycle/Pentose phosphate pathway: 1, 0
- Tyrosine metabolism: 1, 1
- Lipids: 1, 2
- Fatty acid elongation: 1, 2
- Terpenoid backbone biosynthesis: 1, 1
- Photosynthesis: 1, 1
- Inositol phosphate metabolism: 1, 0
- Other: 1, 0
- Nitrate Reduction Pathway: 1, 0
- Raffinose Metabolism: 1, 1
- Alternate Carbon source: 1, 1
- Alanine, aspartate and glutamate metabolism: 1, 1
- SUC transport: 1, 0
- Sulfur Cysteine and methionine metabolism: 1, 0
- Lipopolysaccharide biosynthesis: 1, 1
- Cofactor and Prosthetic Group Metabolism: 1, 3
- Tryptophan metabolism: 1, 2

Biomass reaction Biomass reaction: 0.000215957 10-Formyltetrahydrofolate + 0.497466 L-Alanine + 0.000215957 S-Adenosyl-L-methionine + 0.286451 L-Arginine + 0.233442 L-Asparagine + 0.233442 L-Aspartate + 52.4155 ATP + 0.00504062 Calcium + 0.00504062 Chloride + 0.000557809 Coenzyme A + 9.68419e-05 Co2+ + 0.129292 CTP + 0.000686609 Cu2+ + 0.0886878 L-Cysteine + 0.0253397 DATP + 0.0261638 DCTP + 0.0261638 DGTP + 0.0253397 DTTP + 0.000215957 Flavin adenine dinucleotide oxidized + 0.00650293 Fe2+ + 0.00756142 Fe3+ + 0.254849 L-Glutamine + 0.254849 L-Glutamate + 0.59329 Glycine + 0.208303 GTP + 47.0666 H2O + 0.0917461 L-Histidine + 0.281354 L-Isoleucine + 0.189029 Potassium + 0.436303 L-Leucine + 0.332324 L-Lysine + 0.148832 L-Methionine + 0.00840103 Magnesium + 0.000215957 5,10-Methylenetetrahydrofolate + 0.000669178 Mn2+ + 9.68419e-05 Menaquinol 8 + 0.00177318 Nicotinamide adenine dinucleotide + 0.000432883 Nicotinamide adenine dinucleotide phosphate + 0.179414 L-Phenylalanine + 0.214074 L-Proline + 0.000215957 Pyridoxal 5'-phosphate + 0.000215957 Riboflavin + 0.208977 L-Serine + 0.004201 Sulfate + 0.000215957 5,6,7,8-Tetrahydrofolate + 0.000215957 Thiamine diphosphate + 0.245675 L-Threonine + 0.0550478 L-Tryptophan + 0.133541 L-Tyrosine + 0.0968419 Undecaprenyl-diphospho-N-acetylmuramoyl-(N-acetylglucosamine)-L-ala-D-glu-meso-2,6-diaminopimeloyl-D-ala-D-ala + 0.139553 UTP + 0.409798 L-Valine + 0.000330231 Zinc => 52.2462 ADP + 52.2462 H+ + 52.242 Phosphate + 0.749462 Diphosphate